Organism: Prunus persica

Inferred computationally, by protein orthology, from the curated rice pathway; names of forms and residue numbers follow that pathway's proteins.

Steps in order:

1. Conversion of G6P to F6P
Outputs: Fru(6)P
Location: cytosol
Enzyme or catalyst: glucose 6-phosphate isomerases, glucose-6-phosphate isomerase activity (EC 5.3.1.9)
Where:
  Fru(6)P = beta-D-fructofuranose 6-phosphate(2-)
  glucose 6-phosphate isomerases = any of PGI, LOC18793417
Leads to: step 2
Leads on, in another pathway, to: mannose-6-phosphate->fructose-6-phosphate

2. Conversion of F6P to M6P
Reaction: Fru(6)P → Man6P
Location: cytosol
Enzyme or catalyst: Homologues of mannose-6-phosphate isomerase, mannose-6-phosphate isomerase activity (EC 5.3.1.8)
Where:
  Man6P = D-mannopyranose 6-phosphate(2-)
  Homologues of mannose-6-phosphate isomerase = any of LOC18783561, LOC18792047
Follows, from another pathway: Mannokinase
Leads to: step 3

3. Conversion of M6P to M1P
Reaction: Man6P → alpha-D-mannose 1-phosphate
Location: cytosol
Enzyme or catalyst: Homologues of phosphomannomutase, phosphomannomutase activity (EC 5.4.2.8)
Where:
  Homologues of phosphomannomutase = any of PRUPE_8G033900, PMM
Follows, from another pathway: Mannokinase
Leads to: step 4

4. Conversion of M1P to GDP-mannose
Reaction: alpha-D-mannose 1-phosphate + GTP → GDP-Man + PPi
Location: cytosol
Enzyme or catalyst: GMP, mannose-1-phosphate guanylyltransferase (GTP) activity (EC 2.7.7.13)
Where:
  GDP-Man = GDP-alpha-D-mannose(2-)
Leads to: step 5

5. Conversion of GDP-mannose to GDP-galactose
Reaction: GDP-Man → GDP-L-galactose
Location: cytosol
Enzyme or catalyst: Homologues of GDP-D-mannose-3,5-epimerase, GDP-mannose 3,5-epimerase activity (EC 5.1.3.18)
Where:
  Homologues of GDP-D-mannose-3,5-epimerase = any of LOC18792175, GME

6. Conversion of G1P to L-Gal
Reaction: alpha-L-galactose-1-phosphate [cytosol] + H2O → L-galactose [cytosol] + Pi [cytosol]
Enzyme or catalyst: GPP [cytosol], L-galactose-1-phosphate phosphatase activity
Where:
  alpha-L-galactose-1-phosphate = beta-L-galactose 1-phosphate
  L-galactose = alpha-L-galactose
Leads to: step 7

7. Conversion of L-Gal to L-galactono-1,4-lactone
Reaction: NAD+ + L-galactose → NADH + H+ + L-galactono-1,4-lactone
Location: cytosol
Enzyme or catalyst: LOC18766583, L-galactose dehydrogenase activity (EC 1.1.1.316)
Leads to: step 8

8. Formation of ascorbate from L-galactono-1,4-lactone
Reaction: 2 ferricytochrome c [mitochondrial inner membrane] + L-galactono-1,4-lactone [cytosol] → 2 ferrocytochrome c [mitochondrial inner membrane] + 3 H+ [mitochondrial intermembrane space] + AscH- [cytosol]
Enzyme or catalyst: Homologues of FAD-binding and arabino-lactone oxidase domains containing protein [mitochondrial inner membrane], galactonolactone dehydrogenase activity (EC 1.3.2.3)
Where:
  AscH- = L-ascorbate
  Homologues of FAD-binding and arabino-lactone oxidase domains containing protein = any of LOC18769548, PRUPE_7G046600, PRUPE_7G046500

Genes (14): GME, GMP, GPP, LOC18766583, LOC18769548, LOC18783561, LOC18792047, LOC18792175, LOC18793417, PGI, PMM, PRUPE_7G046500, PRUPE_7G046600, PRUPE_8G033900

These steps make up the pathway: Ascorbate biosynthesis
Plant Reactome R-PPE-1119410; GO: L-ascorbic acid biosynthetic process (GO:0019853)

Part of: Cofactor biosyntheses